Organism: Oryza alta
Source: MapMan bin assignment (PLAZA 5.0)

Component (2):
GWHGAZTO021018, GWHGAZTO072623

Regulator component (3):
GWHGAZTO004831, GWHGAZTO057173, GWHGAZTO085180

MapMan bin: Protein homeostasis > ubiquitin-proteasome system > ubiquitin-fold protein conjugation > Cullin-based ubiquitylation complexes > CUL4-DDB1 E3 ubiquitin ligase complexes > substrate adaptor activities > COP1-SPA substrate adaptor subcomplex
Identifier: 19.2.2.8.3.4.4
Parent bin: Protein homeostasis > ubiquitin-proteasome system > ubiquitin-fold protein conjugation > Cullin-based ubiquitylation complexes > CUL4-DDB1 E3 ubiquitin ligase complexes > substrate adaptor activities
Child terms with annotated genes: Protein homeostasis > ubiquitin-proteasome system > ubiquitin-fold protein conjugation > Cullin-based ubiquitylation complexes > CUL4-DDB1 E3 ubiquitin ligase complexes > substrate adaptor activities > COP1-SPA substrate adaptor subcomplex > component COP1 (2); Protein homeostasis > ubiquitin-proteasome system > ubiquitin-fold protein conjugation > Cullin-based ubiquitylation complexes > CUL4-DDB1 E3 ubiquitin ligase complexes > substrate adaptor activities > COP1-SPA substrate adaptor subcomplex > regulator component SPA (3)
